# Chitobiose Degradation (PW515688)

Organism: Bacteroides massiliensis
Category: Metabolic
Propagated by homology from PW002042

## Summary
Diacetylchitobiose (also known as N,N'-diacetylchitobiose and chitobiose) is a sole source of carbon for E.coli. PTS system mannitol-specific EIICBA component facilitates the imports of diacetylchitobiose as well as the phosphorylation to diacetylchitobiose 6'-phosphate. Later on, diacetylchitobiose 6'-phosphate is hydrolyzed to N-monoacetylchitobiose 6'-phosphate, which also produce acetic acid. N-monoacetylchitobiose 6'-phosphate undergoes further hydrolyzation to form N-Acetyl-D-Glucosamine 6-Phosphate and glucosamine by monoacetylchitobiose-6-phosphate hydrolase.

## Compounds and other labels in the diagram
Acetic acid; Diacetylchitobiose; Diacetylchitobiose-6-phosphate; Glucosamine; N'-monoacetylchitobiose-6'-phosphate; N-Acetyl-D-Glucosamine 6-Phosphate; Water